One subsystem of EMBL GEMs Colwellia psychrerythraea 34H 34H BAA 681, a genome-scale metabolic model of Colwellia psychrerythraea 34H 34H BAA 681: 57 reactions and 37 genes.
The model file names no subsystems; reactions are grouped by the subsystem or pathway that their identifiers have in BiGG, VMH, KEGG or MetaCyc, so a group may be only a fragment of its pathway.

1. Acyl-CoA dehydrogenase (butanoyl-CoA), EC 1.3.99.3
   Butanoyl-CoA + FAD <-> Crotonoyl-CoA + FADH2  (cytosol)
   Genes: WP_011041508.1 or WP_011042014.1 or WP_011043079.1 or WP_011043525.1

2. 3-hydroxyacyl-CoA dehydratase (3-hydroxybutanoyl-CoA), EC 4.2.1.55
   (S)-3-Hydroxybutanoyl-CoA <-> Crotonoyl-CoA + H2O  (cytosol)
   Genes: WP_011041254.1 or WP_011041421.1 or WP_011043338.1 or WP_011043940.1 or WP_011044082.1 or WP_011044108.1 or WP_041736747.1

3. Acyl-CoA dehydrogenase (hexanoyl-CoA), EC 1.3.99.3
   FAD + Hexanoyl-CoA (n-C6:0CoA) <-> FADH2 + Trans-Hex-2-enoyl-CoA  (cytosol)
   Genes: WP_011041508.1 or WP_011042014.1 or WP_011043079.1 or WP_011043525.1

4. 3-hydroxyacyl-CoA dehydratase (3-hydroxyhexanoyl-CoA), EC 4.2.1.74
   (S)-3-Hydroxyhexanoyl-CoA <-> H2O + Trans-Hex-2-enoyl-CoA  (cytosol)
   Genes: WP_011041254.1 or WP_011041421.1 or WP_011043338.1 or WP_011043940.1 or WP_011044082.1 or WP_011044108.1 or WP_041736747.1

5. Acyl-CoA dehydrogenase (octanoyl-CoA), EC 1.3.99.3
   FAD + Octanoyl-CoA (n-C8:0CoA) <-> FADH2 + Trans-Oct-2-enoyl-CoA  (cytosol)
   Genes: WP_011041508.1 or WP_011042014.1 or WP_011043079.1 or WP_011043525.1

6. 3-hydroxyacyl-CoA dehydratase (3-hydroxyoctanoyl-CoA), EC 4.2.1.74
   (S)-3-Hydroxyoctanoyl-CoA <-> H2O + Trans-Oct-2-enoyl-CoA  (cytosol)
   Genes: WP_011041254.1 or WP_011041421.1 or WP_011043338.1 or WP_011043940.1 or WP_011044082.1 or WP_011044108.1 or WP_041736747.1

7. Acyl-CoA dehydrogenase (dodecanoyl-CoA), EC 1.3.99.3
   Dodecanoyl-CoA (n-C12:0CoA) + FAD -> Trans-Dodec-2-enoyl-CoA + FADH2  (cytosol)
   Genes: WP_011041508.1 or WP_011042014.1 or WP_011043079.1 or WP_011043525.1

8. 3-hydroxyacyl-CoA dehydratase (3-hydroxydodecanoyl-CoA), EC 4.2.1.74
   (S)-3-Hydroxydodecanoyl-CoA <-> Trans-Dodec-2-enoyl-CoA + H2O  (cytosol)
   Genes: WP_011041254.1 or WP_011041421.1 or WP_011043338.1 or WP_011043940.1 or WP_011044082.1 or WP_011044108.1 or WP_041736747.1

9. Acyl-CoA dehydrogenase (tetradecanoyl-CoA), EC 1.3.99.3
   FAD + Tetradecanoyl-CoA (n-C14:0CoA) <-> FADH2 + Trans-Tetradec-2-enoyl-CoA  (cytosol)
   Genes: WP_011041508.1 or WP_011042014.1 or WP_011043079.1 or WP_011043525.1

10. 3-cis-2-trans-enoyl-CoA isomerase, EC 5.3.3.8
   Tetradecenoyl-CoA (n-C14:1CoA) <-> Trans-Tetradec-2-enoyl-CoA  (cytosol)
   Genes: WP_011041254.1 or WP_011041421.1 or WP_011042276.1 or WP_011043338.1 or WP_011044082.1 or WP_011044108.1

11. 3-hydroxyacyl-CoA dehydratase (3-hydroxytetradecanoyl-CoA), EC 4.2.1.74
   (S)-3-Hydroxytetradecanoyl-CoA <-> H2O + Trans-Tetradec-2-enoyl-CoA  (cytosol)
   Genes: WP_011041254.1 or WP_011041421.1 or WP_011043338.1 or WP_011043940.1 or WP_011044082.1 or WP_011044108.1 or WP_041736747.1

12. Acyl-CoA dehydrogenase (octadecanoyl-CoA)
   FAD + Stearoyl-CoA (n-C18:0CoA) <-> FADH2 + Trans-Octadec-2-enoyl-CoA  (cytosol)
   Genes: WP_011041508.1 or WP_011042014.1 or WP_011043079.1 or WP_011043525.1

13. 3-cis-2-trans-enoyl-CoA isomerase, EC 5.3.3.8
   Octadecenoyl-CoA (n-C18:1CoA) <-> Trans-Octadec-2-enoyl-CoA  (cytosol)
   Genes: WP_011041254.1 or WP_011041421.1 or WP_011042276.1 or WP_011043338.1 or WP_011044082.1 or WP_011044108.1

14. 3-hydroxyacyl-CoA dehydratase (3-hydroxyoctadecanoyl-CoA), EC 4.2.1.134
   (S)-3-Hydroxyoctadecanoyl-CoA <-> H2O + Trans-Octadec-2-enoyl-CoA  (cytosol)
   Genes: WP_011041254.1 or WP_011041421.1 or WP_011043338.1 or WP_011043940.1 or WP_011044082.1 or WP_011044108.1

15. 3-cis-2-trans-enoyl-CoA isomerase, EC 5.3.3.8
   Hexadecenoyl-CoA (n-C16:1CoA) <-> Trans-Hexadec-2-enoyl-CoA  (cytosol)
   Genes: WP_011041254.1 or WP_011041421.1 or WP_011042276.1 or WP_011043338.1 or WP_011044082.1 or WP_011044108.1

16. Acyl-CoA dehydrogenase (hexadecanoyl-CoA), EC 1.3.99.3
   FAD + Palmitoyl-CoA (n-C16:0CoA) <-> FADH2 + Trans-Hexadec-2-enoyl-CoA  (cytosol)
   Genes: WP_011041508.1 or WP_011042014.1 or WP_011043079.1 or WP_011043525.1

17. 3-hydroxyacyl-CoA dehydratase (3-hydroxyhexadecanoyl-CoA), EC 4.2.1.74
   (S)-3-Hydroxyhexadecanoyl-CoA <-> H2O + Trans-Hexadec-2-enoyl-CoA  (cytosol)
   Genes: WP_011041254.1 or WP_011041421.1 or WP_011043338.1 or WP_011043940.1 or WP_011044082.1 or WP_011044108.1 or WP_041736747.1

18. Phosphatidic acid synthase (Ecoli)
   Glycerol 3-phosphate + 0.14 Cis-hexadec-9-enoyl-[acyl-carrier protein] (n-C16:1) + 0.04 Myristoyl-ACP (n-C14:0ACP) + Cis-octadec-11-enoyl-[acyl-carrier protein] (n-C18:1) + 0.72 Palmitoyl-ACP (n-C16:0ACP) + 0.1 Cis-tetradec-7-enoyl-[acyl-carrier protein] (n-C14:1) -> 2 Acyl carrier protein + 0.02 Phosphatidate (E.coli)  (cytosol)
   Genes: WP_011041008.1 and WP_011041859.1

19. Acetyl-CoA ACP transacylase, EC 2.3.1.86
   Acyl carrier protein + Acetyl-CoA <-> Acetyl-ACP + CoA  (cytosol)
   Genes: WP_011044556.1 or WP_011045508.1 or WP_085961201.1

20. Beta-ketoacyl-ACP synthase, EC 2.3.1.86
   Acetyl-ACP + H+ + Malonyl-[acyl-carrier protein] -> Acyl carrier protein + Acetoacetyl-ACP + CO2  (cytosol)
   Genes: WP_011043113.1 or WP_011044556.1 or WP_011045508.1 or WP_085961201.1

21. Malonyl-CoA-ACP transacylase, EC 2.3.1.86
   Acyl carrier protein + Malonyl-CoA <-> CoA + Malonyl-[acyl-carrier protein]  (cytosol)
   Genes: WP_011043110.1 or (WP_011043110.1 and WP_011043112.1)

22. Beta-ketoacyl-ACP synthase (2), EC 2.3.1.180
   Acetyl-CoA + H+ + Malonyl-[acyl-carrier protein] -> Acetoacetyl-ACP + CO2 + CoA  (cytosol)
   Genes: WP_011045508.1 or WP_085961201.1

23. 3-hydroxy-myristoyl-ACP synthesis
   Dodecanoyl-ACP (n-C12:0ACP) + 2 H+ + Malonyl-[acyl-carrier protein] + NADPH -> (R)-3-Hydroxytetradecanoyl-[acyl-carrier protein] + Acyl carrier protein + CO2 + NADP+  (cytosol)
   Genes: (WP_011043111.1 and WP_011043113.1) or (WP_011043111.1 and WP_011044556.1)

24. Malonyl-ACP decarboxylase, EC 4.1.1.87
   H+ + Malonyl-[acyl-carrier protein] -> Acetyl-ACP + CO2  (cytosol)
   Genes: WP_011044556.1 or WP_011045508.1 or WP_085961201.1

25. CDP-Diacylglycerol synthetase (Ecoli)
   CTP + H+ + 0.02 Phosphatidate (E.coli) <-> Diphosphate + 0.02 CDPdiacylglycerol (E coli)  (cytosol)
   Genes: WP_011042394.1

26. Phosphatidylglycerol synthase (Ecoli)
   Glycerol 3-phosphate + 0.02 CDPdiacylglycerol (E coli) <-> CMP + H+ + 0.02 Phosphatidylglycerophosphate (Ecoli)  (cytosol)
   Genes: WP_011044038.1

27. Phosphatidylglycerol phosphate phosphatase (Ecoli), EC 3.1.3.27
   H2O + 0.02 Phosphatidylglycerophosphate (Ecoli) -> Phosphate + 0.02 Phosphatidylglycerol (Ecoli)  (cytosol)
   Genes: WP_011042370.1

28. Phosphatidylserine syntase (Ecoli)
   L-Serine + 0.02 CDPdiacylglycerol (E coli) <-> CMP + H+ + 0.02 Phosphatidylserine (Ecoli)  (cytosol)
   Genes: WP_011041769.1

29. Phosphatidylserine decarboxylase (Ecoli), EC 4.1.1.65
   H+ + 0.02 Phosphatidylserine (Ecoli) -> CO2 + 0.02 Phosphatidylethanolamine (ecoli)  (cytosol)
   Genes: WP_041738165.1

30. Acetyl-CoA C-acetyltransferase, EC 2.3.1.9
   2 Acetyl-CoA <-> Acetoacetyl-CoA + CoA  (cytosol)
   Genes: WP_011041253.1 or WP_011041519.1 or WP_011043434.1 or WP_011043941.1 or WP_011044348.1

31. 3-hydroxyacyl-CoA dehydrogenase (acetoacetyl-CoA), EC 1.1.1.35
   Acetoacetyl-CoA + H+ + NADH <-> (S)-3-Hydroxybutanoyl-CoA + NAD+  (cytosol)
   Genes: WP_011041254.1 or WP_011043940.1

32. 3-hydroxyacyl-CoA dehydrogenase (acetoacetyl-CoA), EC 1.1.1.35
   (S)-3-Hydroxybutanoyl-CoA + NAD+ -> Acetoacetyl-CoA + H+ + NADH  (cytosol)
   Genes: WP_011041254.1 or WP_011042276.1 or WP_011043526.1 or WP_011043940.1

33. 3-ketoacyl-CoA thiolase, EC 2.3.1.9
   Acetoacetyl-CoA + CoA -> 2 Acetyl-CoA  (cytosol)
   Genes: WP_011041253.1 or WP_011042441.1 or WP_011043941.1

34. Acetyl-CoA C-acyltransferase (butanoyl-CoA) (r), EC 2.3.1.9
   Acetyl-CoA + Butanoyl-CoA <-> 3-Oxohexanoyl-CoA + CoA  (cytosol)
   Genes: WP_011041253.1 or WP_011043434.1 or WP_011043941.1

35. 3-hydroxyacyl-CoA dehydrogenase (3-oxohexanoyl-CoA), EC 1.1.1.35
   3-Oxohexanoyl-CoA + H+ + NADH <-> (S)-3-Hydroxyhexanoyl-CoA + NAD+  (cytosol)
   Genes: WP_011041254.1 or WP_011043940.1

36. 3-hydroxyacyl-CoA dehydrogenase (3-oxohexanoyl-CoA), EC 1.1.1.35
   (S)-3-Hydroxyhexanoyl-CoA + NAD+ -> 3-Oxohexanoyl-CoA + H+ + NADH  (cytosol)
   Genes: WP_011041254.1 or WP_011042276.1 or WP_011043526.1 or WP_011043940.1

37. Acetyl-CoA C-acyltransferase (hexanoyl-CoA) (r), EC 2.3.1.9
   Acetyl-CoA + Hexanoyl-CoA (n-C6:0CoA) <-> 3-Oxooctanoyl-CoA + CoA  (cytosol)
   Genes: WP_011041253.1 or WP_011043941.1

38. 3-hydroxyacyl-CoA dehydrogenase (3-oxooctanoyl-CoA), EC 1.1.1.35
   3-Oxooctanoyl-CoA + H+ + NADH <-> (S)-3-Hydroxyoctanoyl-CoA + NAD+  (cytosol)
   Genes: WP_011041254.1 or WP_011043940.1

39. 3-hydroxyacyl-CoA dehydrogenase (3-oxooctanoyl-CoA), EC 1.1.1.35
   (S)-3-Hydroxyoctanoyl-CoA + NAD+ -> 3-Oxooctanoyl-CoA + H+ + NADH  (cytosol)
   Genes: WP_011041254.1 or WP_011042276.1 or WP_011043526.1 or WP_011043940.1

40. Acetyl-CoA C-acyltransferase (octanoyl-CoA) (r), EC 2.3.1.9
   Acetyl-CoA + Octanoyl-CoA (n-C8:0CoA) <-> 3-Oxodecanoyl-CoA + CoA  (cytosol)
   Genes: WP_011041253.1 or WP_011043941.1

41. 3-hydroxyacyl-CoA dehydrogenase (3-oxodecanoyl-CoA), EC 1.1.1.35
   3-Oxodecanoyl-CoA + H+ + NADH <-> (S)-3-Hydroxydecanoyl-CoA + NAD+  (cytosol)
   Genes: WP_011041254.1 or WP_011043940.1

42. 3-hydroxyacyl-CoA dehydratase (3-hydroxydecanoyl-CoA), EC 4.2.1.74
   (S)-3-Hydroxydecanoyl-CoA <-> Trans-Dec-2-enoyl-CoA + H2O  (cytosol)
   Genes: WP_011041254.1 or WP_011041421.1 or WP_011043338.1 or WP_011043940.1 or WP_011044082.1 or WP_011044108.1 or WP_041736747.1

43. Acyl-CoA dehydrogenase (decanoyl-CoA), EC 1.3.99.3
   Decanoyl-CoA (n-C10:0CoA) + FAD <-> Trans-Dec-2-enoyl-CoA + FADH2  (cytosol)
   Genes: WP_011041508.1 or WP_011042014.1 or WP_011043079.1 or WP_011043525.1

44. 3-hydroxyacyl-CoA dehydrogenase (3-oxodecanoyl-CoA), EC 1.1.1.35
   (S)-3-Hydroxydecanoyl-CoA + NAD+ -> 3-Oxodecanoyl-CoA + H+ + NADH  (cytosol)
   Genes: WP_011041254.1 or WP_011042276.1 or WP_011043526.1 or WP_011043940.1

45. Acetyl-CoA C-acyltransferase (dodecanoyl-CoA) (r), EC 2.3.1.9
   Acetyl-CoA + Dodecanoyl-CoA (n-C12:0CoA) <-> 3-Oxotetradecanoyl-CoA + CoA  (cytosol)
   Genes: WP_011041253.1 or WP_011043941.1

46. 3-hydroxyacyl-CoA dehydrogenase (3-oxotetradecanoyl-CoA), EC 1.1.1.35
   3-Oxotetradecanoyl-CoA + H+ + NADH <-> (S)-3-Hydroxytetradecanoyl-CoA + NAD+  (cytosol)
   Genes: WP_011041254.1 or WP_011043940.1

47. 3-hydroxyacyl-CoA dehydrogenase (3-oxotetradecanoyl-CoA), EC 1.1.1.35
   (S)-3-Hydroxytetradecanoyl-CoA + NAD+ -> 3-Oxotetradecanoyl-CoA + H+ + NADH  (cytosol)
   Genes: WP_011041254.1 or WP_011042276.1 or WP_011043526.1 or WP_011043940.1

48. Acetyl-CoA C-acyltransferase (tetradecanoyl-CoA) (r), EC 2.3.1.9
   Acetyl-CoA + Tetradecanoyl-CoA (n-C14:0CoA) <-> 3-Oxohexadecanoyl-CoA + CoA  (cytosol)
   Genes: WP_011041253.1 or WP_011043941.1

49. 3-hydroxyacyl-CoA dehydrogenase (3-oxohexadecanoyl-CoA), EC 1.1.1.35
   3-Oxohexadecanoyl-CoA + H+ + NADH <-> (S)-3-Hydroxyhexadecanoyl-CoA + NAD+  (cytosol)
   Genes: WP_011041254.1 or WP_011043940.1

50. 3-hydroxyacyl-CoA dehydrogenase (3-oxohexadecanoyl-CoA), EC 1.1.1.35
   (S)-3-Hydroxyhexadecanoyl-CoA + NAD+ -> 3-Oxohexadecanoyl-CoA + H+ + NADH  (cytosol)
   Genes: WP_011041254.1 or WP_011042276.1 or WP_011043526.1 or WP_011043940.1

51. Acetyl-CoA acyltransferase (hexadecanoyl-CoA), (r)
   3-Oxooctadecanoyl-CoA + CoA <-> Acetyl-CoA + Palmitoyl-CoA (n-C16:0CoA)  (cytosol)
   Genes: WP_011041253.1 or WP_011043941.1

52. Acetyl-CoA carboxylase, EC 6.4.1.2
   Acetyl-CoA + ATP + Bicarbonate -> ADP + H+ + Malonyl-CoA + Phosphate  (cytosol)
   Genes: WP_011041789.1 and WP_011041790.1 and WP_011042407.1 and WP_011044551.1

53. Acetyl-CoA C-acyltransferase (decanoyl-CoA) (r), EC 2.3.1.9
   3-Oxododecanoyl-CoA + CoA -> Acetyl-CoA + Decanoyl-CoA (n-C10:0CoA)  (cytosol)
   Genes: WP_011041253.1 or WP_011043941.1

54. 3-hydroxyacyl-CoA dehydrogenase (3-oxododecanoyl-CoA), EC 1.1.1.35
   3-Oxododecanoyl-CoA + H+ + NADH <-> (S)-3-Hydroxydodecanoyl-CoA + NAD+  (cytosol)
   Genes: WP_011041254.1 or WP_011043940.1

55. 3-hydroxyacyl-CoA dehydrogenase (3-oxododecanoyl-CoA), EC 1.1.1.35
   (S)-3-Hydroxydodecanoyl-CoA + NAD+ -> 3-Oxododecanoyl-CoA + H+ + NADH  (cytosol)
   Genes: WP_011041254.1 or WP_011042276.1 or WP_011043526.1 or WP_011043940.1

56. 3-hydroxyacyl-CoA dehydrogenase (3-oxooctadecanoyl-CoA), peroxisomal, EC 1.1.1.35
   3-Oxooctadecanoyl-CoA + H+ + NADH <-> (S)-3-Hydroxyoctadecanoyl-CoA + NAD+  (cytosol)
   Genes: WP_011041254.1 or WP_011043940.1

57. 3-hydroxyacyl-CoA dehydrogenase (3-oxooctadecanoyl-CoA), EC 1.1.1.35
   (S)-3-Hydroxyoctadecanoyl-CoA + NAD+ -> 3-Oxooctadecanoyl-CoA + H+ + NADH  (cytosol)
   Genes: WP_011041254.1 or WP_011042276.1 or WP_011043940.1

Genes: WP_011041253.1, WP_011041519.1, WP_011043434.1, WP_011043941.1, WP_011044348.1, WP_011041789.1, WP_011041790.1, WP_011042407.1, WP_011044551.1, WP_011041508.1, WP_011042014.1, WP_011043079.1, WP_011043525.1, WP_011044556.1, WP_011045508.1, WP_085961201.1, WP_011041254.1, WP_011041421.1, WP_011042276.1, WP_011043338.1, WP_011044082.1, WP_011044108.1, WP_011042394.1, WP_011043940.1, WP_041736747.1, WP_011043526.1, WP_011043113.1, WP_011043111.1, WP_011042441.1, WP_011043110.1, WP_011043112.1, WP_011041008.1, WP_011041859.1, WP_011042370.1, WP_011044038.1, WP_041738165.1, WP_011041769.1

Subsystem: Membrane Lipid Metabolism